# Oxidative phosphorylation - Neisseria bacilliformis
KEGG pathway nbc00190
Organism: Neisseria bacilliformis (Prokaryotes > Bacteria > Betaproteobacteria > Neisseria)
Genes are placed on KEGG's reference pathway by orthology. The organism may not use every step.
Class: Metabolism > Energy metabolism

Reactions
- Succinate + Quinone => Fumarate + Hydroquinone. Quinone + Succinate <=> Hydroquinone + Fumarate (R02164, EC 1.3.5.1). Catalysed by succinate dehydrogenase flavoprotein subunit: sdhA (H3L91_08575); succinate dehydrogenase iron-sulfur subunit: H3L91_08570; succinate dehydrogenase cytochrome b subunit: sdhC (H3L91_08585); succinate dehydrogenase membrane anchor subunit: sdhD (H3L91_08580).
- Ubiquinone + NADH + H+ => Ubiquinol + NAD+. Ubiquinone + NADH + H+ + 4 H+ <=> Ubiquinol + NAD+ + 4 H+ (R11945, EC 7.1.1.2). Catalysed by NADH-quinone oxidoreductase subunit A: ndhC (H3L91_03115); NADH-quinone oxidoreductase subunit B: H3L91_03120; NADH-quinone oxidoreductase subunit C: H3L91_03125; NADH-quinone oxidoreductase subunit D: nuoD (H3L91_03130); NADH-quinone oxidoreductase subunit E: nuoE (H3L91_03135); NADH-quinone oxidoreductase subunit F: nuoF (H3L91_03140); NADH-quinone oxidoreductase subunit G: H3L91_03145; NADH-quinone oxidoreductase subunit H: nuoH (H3L91_03150); NADH-quinone oxidoreductase subunit I: nuoI (H3L91_03155); NADH-quinone oxidoreductase subunit J: H3L91_03170; NADH-quinone oxidoreductase subunit K: nuoK (H3L91_03175); NADH-quinone oxidoreductase subunit L: nuoL (H3L91_03185); NADH-quinone oxidoreductase subunit M: H3L91_03200; NADH-quinone oxidoreductase subunit N: nuoN (H3L91_03205).

Other genes on the map
- H3L91_11975: NAD(P)/FAD-dependent oxidoreductase [K03885; EC 1.6.5.9]
- petA (H3L91_01570): ubiquinol-cytochrome c reductase iron-sulfur subunit [K00411; EC 7.1.1.8]
- H3L91_01565: cytochrome bc complex cytochrome b subunit [K00412]
- H3L91_01560: cytochrome c1 [K00413]
- ccoN (H3L91_02170): cytochrome-c oxidase, cbb3-type subunit I [K00404; EC 7.1.1.9]
- ccoO (H3L91_02175): cytochrome-c oxidase, cbb3-type subunit II [K00405]
- H3L91_02180: CcoQ/FixQ family Cbb3-type cytochrome c oxidase assembly chaperone [K00407]
- ccoP (H3L91_02185): cytochrome-c oxidase, cbb3-type subunit III [K00406]
- H3L91_01775: F0F1 ATP synthase subunit alpha [K02111; EC 7.1.2.2, 7.2.2.1]
- atpD (H3L91_01785): F0F1 ATP synthase subunit beta [K02112; EC 7.1.2.2, 7.2.2.1]
- atpG (H3L91_01780): F0F1 ATP synthase subunit gamma [K02115]
- H3L91_01770: F0F1 ATP synthase subunit delta [K02113]
- H3L91_05510: hypothetical protein [K02113]
- H3L91_01790: F0F1 ATP synthase subunit epsilon [K02114]
- atpB (H3L91_01755): F0F1 ATP synthase subunit A [K02108]
- H3L91_01765: F0F1 ATP synthase subunit B [K02109]
- atpE (H3L91_01760): F0F1 ATP synthase subunit C [K02110]
- H3L91_01610: inorganic diphosphatase [K01507; EC 3.6.1.1]
- ppk1 (H3L91_01125): polyphosphate kinase 1 [K00937; EC 2.7.4.1]
- ppk2 (H3L91_04385): polyphosphate kinase 2 [K22468; EC 2.7.4.34]
- ppk2 (H3L91_06250): polyphosphate kinase 2 [K22468; EC 2.7.4.34]

Compounds on the reference map, across all species
H2O; ATP; NAD+; NADH; Oxygen; ADP; Orthophosphate; Diphosphate; Succinate; H+; Fumarate; Triphosphate

Modules complete in this genome
- Cytochrome c oxidase, cbb3-type (M00156)
- NADH:quinone oxidoreductase, prokaryotes (M00144)
- Succinate dehydrogenase, prokaryotes (M00149)
- Cytochrome bc1 complex respiratory unit (M00151)
- F-type ATPase, prokaryotes and chloroplasts (M00157)
